# Purine metabolism - Pseudoleptotrichia goodfellowii
KEGG pathway lgo00230
Organism: Pseudoleptotrichia goodfellowii (Prokaryotes > Bacteria > Fusobacteriota > Pseudoleptotrichia)
The steps and any description are KEGG's general ones. This genome's genes are matched to them by orthology.
Class: Metabolism > Nucleotide metabolism

[De novo purine biosynthesis, PRPP + glutamine => IMP (module M00048, partly present)]
1. 5-Phospho-alpha-D-ribose 1-diphosphate + L-Glutamine => 5-Phosphoribosylamine. 5-Phosphoribosylamine + Diphosphate + L-Glutamate <=> L-Glutamine + 5-Phospho-alpha-D-ribose 1-diphosphate + H2O (R01072, EC 2.4.2.14). Catalysed by amidophosphoribosyltransferase: JCM16774_1218.
2. 5-Phosphoribosylamine => 5'-Phosphoribosylglycinamide. ATP + 5-Phosphoribosylamine + Glycine <=> ADP + Orthophosphate + 5'-Phosphoribosylglycinamide (R04144, EC 6.3.4.13). Catalysed by phosphoribosylamine---glycine ligase: JCM16774_1222.
3. 5'-Phosphoribosylglycinamide => 5'-Phosphoribosyl-N-formylglycinamide. 10-Formyltetrahydrofolate + 5'-Phosphoribosylglycinamide <=> Tetrahydrofolate + 5'-Phosphoribosyl-N-formylglycinamide (R04325, EC 2.1.2.2). Catalysed by phosphoribosylglycinamide formyltransferase 1: JCM16774_1220.
4. 5'-Phosphoribosyl-N-formylglycinamide => 2-(Formamido)-N1-(5'-phosphoribosyl)acetamidine. ATP + 5'-Phosphoribosyl-N-formylglycinamide + L-Glutamine + H2O <=> ADP + Orthophosphate + 2-(Formamido)-N1-(5'-phosphoribosyl)acetamidine + L-Glutamate (R04463, EC 6.3.5.3). Catalysed by phosphoribosylformylglycinamidine synthase: JCM16774_1215.
5. 2-(Formamido)-N1-(5'-phosphoribosyl)acetamidine => Aminoimidazole ribotide. ATP + 2-(Formamido)-N1-(5'-phosphoribosyl)acetamidine <=> ADP + Orthophosphate + Aminoimidazole ribotide (R04208, EC 6.3.3.1). Catalysed by phosphoribosylformylglycinamidine cyclo-ligase: JCM16774_1219.
6. Aminoimidazole ribotide => 5-Carboxyamino-1-(5-phospho-D-ribosyl)imidazole. Reaction R07404. No gene is listed for this step.
7. 5-Carboxyamino-1-(5-phospho-D-ribosyl)imidazole <=> 1-(5-Phospho-D-ribosyl)-5-amino-4-imidazolecarboxylate (R07405, EC 5.4.99.18). Catalysed by 5-(carboxyamino)imidazole ribonucleotide mutase: JCM16774_1216.
8. 1-(5-Phospho-D-ribosyl)-5-amino-4-imidazolecarboxylate <=> 1-(5'-Phosphoribosyl)-5-amino-4-(N-succinocarboxamide)-imidazole. ATP + 1-(5-Phospho-D-ribosyl)-5-amino-4-imidazolecarboxylate + L-Aspartate <=> ADP + Orthophosphate + 1-(5'-Phosphoribosyl)-5-amino-4-(N-succinocarboxamide)-imidazole (R04591, EC 6.3.2.6). Catalysed by phosphoribosylaminoimidazole-succinocarboxamide synthase: JCM16774_1217.
9. 1-(5'-Phosphoribosyl)-5-amino-4-(N-succinocarboxamide)-imidazole <=> 1-(5'-Phosphoribosyl)-5-amino-4-imidazolecarboxamide. 1-(5'-Phosphoribosyl)-5-amino-4-(N-succinocarboxamide)-imidazole <=> Fumarate + 1-(5'-Phosphoribosyl)-5-amino-4-imidazolecarboxamide (R04559, EC 4.3.2.2). Catalysed by adenylosuccinate lyase: JCM16774_1452.
10. 1-(5'-Phosphoribosyl)-5-amino-4-imidazolecarboxamide => 1-(5'-Phosphoribosyl)-5-formamido-4-imidazolecarboxamide. 10-Formyltetrahydrofolate + 1-(5'-Phosphoribosyl)-5-amino-4-imidazolecarboxamide <=> Tetrahydrofolate + 1-(5'-Phosphoribosyl)-5-formamido-4-imidazolecarboxamide (R04560, EC 2.1.2.3). Catalysed by phosphoribosylaminoimidazolecarboxamide formyltransferase / IMP cyclohydrolase: purH (JCM16774_1221).
11. 1-(5'-Phosphoribosyl)-5-formamido-4-imidazolecarboxamide <=> IMP. IMP + H2O <=> 1-(5'-Phosphoribosyl)-5-formamido-4-imidazolecarboxamide (R01127, EC 3.5.4.10). Catalysed by phosphoribosylaminoimidazolecarboxamide formyltransferase / IMP cyclohydrolase: purH.

[Guanine ribonucleotide biosynthesis, IMP => GDP,GTP (module M00050, partly present)]
1. IMP => Xanthosine 5'-phosphate. IMP + NAD+ + H2O <=> Xanthosine 5'-phosphate + NADH + H+ (R01130, EC 1.1.1.205). Catalysed by IMP dehydrogenase: JCM16774_0685.
2. Xanthosine 5'-phosphate => GMP. ATP + Xanthosine 5'-phosphate + Ammonia <=> AMP + Diphosphate + GMP (R01230, EC 6.3.5.2). Catalysed by GMP synthase (glutamine-hydrolysing): JCM16774_0152. Alternatively: ATP + Xanthosine 5'-phosphate + L-Glutamine + H2O <=> AMP + Diphosphate + GMP + L-Glutamate (R01231, EC 6.3.5.2). Catalysed by GMP synthase (glutamine-hydrolysing): JCM16774_0152.
3. GMP <=> GDP. ATP + GMP <=> ADP + GDP (R00332, EC 2.7.4.8). Catalysed by guanylate kinase: gmk (JCM16774_1665).
4. GDP <=> GTP. Reaction R00330. No gene is listed for this step.

[Adenine ribonucleotide degradation, AMP => Urate (module M00958, partly present)]
1. AMP => IMP. Reaction R00181. No gene is listed for this step.
2. IMP => Inosine. IMP + H2O <=> Inosine + Orthophosphate (R01126, EC 3.1.3.5). Catalysed by 5'-nucleotidase / UDP-sugar diphosphatase: JCM16774_0088.
3. From the substrate of step 1: AMP => Adenosine. AMP + H2O <=> Adenosine + Orthophosphate (R00183, EC 3.1.3.5). Catalysed by 5'-nucleotidase / UDP-sugar diphosphatase: JCM16774_0088.
4. Adenosine => Inosine. Adenosine + H2O <=> Inosine + Ammonia (R01560, EC 3.5.4.4). Catalysed by purine-nucleoside/S-methyl-5'-thioadenosine phosphorylase / adenosine deaminase: JCM16774_1741.
5. Inosine <=> Hypoxanthine. Inosine + Orthophosphate <=> Hypoxanthine + alpha-D-Ribose 1-phosphate (R01863, EC 2.4.2.1). Catalysed by purine-nucleoside phosphorylase: JCM16774_1355, JCM16774_1357; purine-nucleoside/S-methyl-5'-thioadenosine phosphorylase / adenosine deaminase: JCM16774_1741.
6. Hypoxanthine => Xanthine. Reaction R01768 or R01769. No gene is listed for this step.
7. Xanthine => Urate. Reaction R02103 or R02107. No gene is listed for this step.

[Adenine ribonucleotide biosynthesis, IMP => ADP,ATP (module M00049, partly present)]
1. IMP => N6-(1,2-Dicarboxyethyl)-AMP. GTP + IMP + L-Aspartate <=> GDP + Orthophosphate + N6-(1,2-Dicarboxyethyl)-AMP (R01135, EC 6.3.4.4). Catalysed by adenylosuccinate synthase: JCM16774_1453.
2. N6-(1,2-Dicarboxyethyl)-AMP => AMP. N6-(1,2-Dicarboxyethyl)-AMP <=> Fumarate + AMP (R01083, EC 4.3.2.2). Catalysed by adenylosuccinate lyase: JCM16774_1452.
3. AMP <=> ADP. ATP + AMP <=> 2 ADP (R00127, EC 2.7.4.3). Catalysed by adenylate kinase: JCM16774_2033.
4. ADP <=> ATP. Reaction R00331. No gene is listed for this step.

[Guanine ribonucleotide degradation, GMP => Urate (module M00959, partly present)]
1. GMP => Guanosine. GMP + H2O <=> Guanosine + Orthophosphate (R01227, EC 3.1.3.5). Catalysed by 5'-nucleotidase / UDP-sugar diphosphatase: JCM16774_0088.
2. Guanosine <=> Guanine. Guanosine + Orthophosphate <=> Guanine + alpha-D-Ribose 1-phosphate (R02147, EC 2.4.2.1). Catalysed by purine-nucleoside phosphorylase: JCM16774_1355, JCM16774_1357; purine-nucleoside/S-methyl-5'-thioadenosine phosphorylase / adenosine deaminase: JCM16774_1741.
3. Guanine => Xanthine. Reaction R01676. No gene is listed for this step.
4. Xanthine => Urate. Reaction R02103 or R02107. No gene is listed for this step.

[Further reactions]
  D-Ribose 5-phosphate => 5-Phospho-alpha-D-ribose 1-diphosphate. ATP + D-Ribose 5-phosphate <=> AMP + 5-Phospho-alpha-D-ribose 1-diphosphate (R01049, EC 2.7.6.1). Catalysed by ribose-phosphate pyrophosphokinase: JCM16774_0647.
  1-(5'-Phosphoribosyl)-5-amino-4-imidazolecarboxamide <=> 5-Amino-4-imidazolecarboxyamide. 1-(5'-Phosphoribosyl)-5-amino-4-imidazolecarboxamide + Diphosphate <=> 5-Amino-4-imidazolecarboxyamide + 5-Phospho-alpha-D-ribose 1-diphosphate (R04378, EC 2.4.2.7). Catalysed by adenine phosphoribosyltransferase: JCM16774_0198.
  Hypoxanthine => IMP. IMP + Diphosphate <=> Hypoxanthine + 5-Phospho-alpha-D-ribose 1-diphosphate (R01132, EC 2.4.2.8). Catalysed by hypoxanthine phosphoribosyltransferase: JCM16774_1117, JCM16774_1454.
  Adenine <=> Deoxyadenosine. Deoxyadenosine + Orthophosphate <=> Adenine + 2-Deoxy-D-ribose 1-phosphate (R02557, EC 2.4.2.1). Catalysed by purine-nucleoside phosphorylase: JCM16774_1355, JCM16774_1357.
  dAMP <=> dADP. ATP + dAMP <=> ADP + dADP (R01547, EC 2.7.4.3). Catalysed by adenylate kinase: JCM16774_2033.
  dAMP <=> Deoxyadenosine. dAMP + H2O <=> Deoxyadenosine + Orthophosphate (R02088, EC 3.1.3.5). Catalysed by 5'-nucleotidase / UDP-sugar diphosphatase: JCM16774_0088.
  Deoxyinosine <=> Hypoxanthine. Deoxyinosine + Orthophosphate <=> Hypoxanthine + 2-Deoxy-D-ribose 1-phosphate (R02748, EC 2.4.2.1). Catalysed by purine-nucleoside phosphorylase: JCM16774_1355, JCM16774_1357.
  AMP <=> Adenine. AMP + Diphosphate <=> Adenine + 5-Phospho-alpha-D-ribose 1-diphosphate (R00190, EC 2.4.2.7). Catalysed by adenine phosphoribosyltransferase: JCM16774_0198.
  Adenosine <=> Adenine. Adenosine + Orthophosphate <=> Adenine + alpha-D-Ribose 1-phosphate (R01561, EC 2.4.2.1). Catalysed by purine-nucleoside phosphorylase: JCM16774_1355, JCM16774_1357; purine-nucleoside/S-methyl-5'-thioadenosine phosphorylase / adenosine deaminase: JCM16774_1741.
  Xanthine => Xanthosine 5'-phosphate. Xanthosine 5'-phosphate + Diphosphate <=> Xanthine + 5-Phospho-alpha-D-ribose 1-diphosphate (R02142, EC 2.4.2.8). Catalysed by hypoxanthine phosphoribosyltransferase: JCM16774_1117, JCM16774_1454.
  Xanthosine 5'-phosphate => Xanthosine. Xanthosine 5'-phosphate + H2O <=> Xanthosine + Orthophosphate (R02719, EC 3.1.3.5). Catalysed by 5'-nucleotidase / UDP-sugar diphosphatase: JCM16774_0088.
  Xanthosine <=> Xanthine. Xanthosine + Orthophosphate <=> Xanthine + alpha-D-Ribose 1-phosphate (R02297, EC 2.4.2.1). Catalysed by purine-nucleoside phosphorylase: JCM16774_1355, JCM16774_1357.
  (S)-Ureidoglycolate => Oxalureate. (S)-Ureidoglycolate + NAD+ <=> Oxalureate + NADH + H+ (R02935, EC 1.1.1.350). Catalysed by ureidoglycolate dehydrogenase (NAD+): JCM16774_0854.
  Carbamoyl phosphate => HCO3- + Ammonia. ATP + Ammonia + HCO3- <=> ADP + Carbamoyl phosphate + H2O (R00150, EC 2.7.2.2). Catalysed by carbamate kinase: JCM16774_1318.
  (S)-Ureidoglycolate => Oxalureate. (S)-Ureidoglycolate + NADP+ <=> Oxalureate + NADPH + H+ (R02936, EC 1.1.1.154). Catalysed by ureidoglycolate dehydrogenase (NAD+): JCM16774_0854.
  P1,P4-Bis(5'-adenosyl)tetraphosphate => ADP. P1,P4-Bis(5'-adenosyl)tetraphosphate + H2O <=> 2 ADP (R00125, EC 3.6.1.41). Catalysed by bis(5'-nucleosyl)-tetraphosphatase (symmetrical): JCM16774_0164.
  ADP => dADP. dADP + Thioredoxin disulfide + H2O <=> Thioredoxin + ADP (R02017, EC 1.17.4.1). Catalysed by ribonucleoside-diphosphate reductase alpha chain: JCM16774_0999; ribonucleoside-diphosphate reductase beta chain: JCM16774_1004.
  ATP => dATP. ATP + Formate <=> dATP + CO2 + H2O (R11634, EC 1.1.98.6). Catalysed by ribonucleoside-triphosphate reductase (formate): JCM16774_0156.
  Guanine => GMP. GMP + Diphosphate <=> Guanine + 5-Phospho-alpha-D-ribose 1-diphosphate (R01229, EC 2.4.2.8). Catalysed by hypoxanthine phosphoribosyltransferase: JCM16774_1117, JCM16774_1454.
  GDP => dGDP. dGDP + Thioredoxin disulfide + H2O <=> GDP + Thioredoxin (R02019, EC 1.17.4.1). Catalysed by ribonucleoside-diphosphate reductase alpha chain: JCM16774_0999; ribonucleoside-diphosphate reductase beta chain: JCM16774_1004.
  dGTP => dGMP. dGTP + H2O <=> dGMP + Diphosphate (R01855, EC 3.6.1.-). Catalysed by XTP/dITP diphosphohydrolase: JCM16774_0898.
  dGMP <=> Deoxyguanosine. dGMP + H2O <=> Deoxyguanosine + Orthophosphate (R01968, EC 3.1.3.5). Catalysed by 5'-nucleotidase / UDP-sugar diphosphatase: JCM16774_0088.
  dGMP <=> dGDP. ATP + dGMP <=> ADP + dGDP (R02090, EC 2.7.4.8). Catalysed by guanylate kinase: gmk.
  N6-Succino-2-amino-2'-deoxyadenylate => dZMP. N6-Succino-2-amino-2'-deoxyadenylate <=> dZMP + Fumarate (R12851, EC 4.3.2.2). Catalysed by adenylosuccinate lyase: JCM16774_1452.
  dZMP => dZDP. dZMP + ATP <=> dZDP + ADP (R12852, EC 2.7.4.8). Catalysed by guanylate kinase: gmk.
  Deoxyguanosine <=> Guanine. Deoxyguanosine + Orthophosphate <=> Guanine + 2-Deoxy-D-ribose 1-phosphate (R01969, EC 2.4.2.1). Catalysed by purine-nucleoside phosphorylase: JCM16774_1355, JCM16774_1357.
  dGTP => Deoxyguanosine. dGTP + H2O <=> Deoxyguanosine + Triphosphate (R01856, EC 3.1.5.1). Catalysed by dGTPase: JCM16774_1683.
  GTP => Guanosine 3'-diphosphate 5'-triphosphate. ATP + GTP <=> AMP + Guanosine 3'-diphosphate 5'-triphosphate (R00429, EC 2.7.6.5). Catalysed by GTP diphosphokinase / guanosine-3',5'-bis(diphosphate) 3'-diphosphatase: JCM16774_0199.
  Guanosine 3',5'-bis(diphosphate) <=> GDP. Guanosine 3',5'-bis(diphosphate) + H2O <=> GDP + Diphosphate (R00336, EC 3.1.7.2). Catalysed by GTP diphosphokinase / guanosine-3',5'-bis(diphosphate) 3'-diphosphatase: JCM16774_0199.
  GTP => dGTP. GTP + Formate <=> dGTP + CO2 + H2O (R11633, EC 1.1.98.6). Catalysed by ribonucleoside-triphosphate reductase (formate): JCM16774_0156.
  ITP => IMP. ITP + H2O <=> IMP + Diphosphate (R00720, EC 3.6.1.66). Catalysed by XTP/dITP diphosphohydrolase: JCM16774_0898.
  ADP-ribose => D-Ribose 5-phosphate. ADP-ribose + H2O <=> AMP + D-Ribose 5-phosphate (R01054, EC 3.6.1.13, 3.6.1.-). Catalysed by ADP-ribose diphosphatase: JCM16774_0967.
  alpha-D-Ribose 1-phosphate <=> D-Ribose 5-phosphate (R01057, EC 5.4.2.2, 5.4.2.7). Catalysed by phosphoglucomutase: JCM16774_0433, JCM16774_2252; phosphopentomutase: JCM16774_1361, JCM16774_1696.
  XTP => Xanthosine 5'-phosphate. XTP + H2O <=> Xanthosine 5'-phosphate + Diphosphate (R02720, EC 3.6.1.66). Catalysed by XTP/dITP diphosphohydrolase: JCM16774_0898.
  dITP => 2'-Deoxyinosine 5'-phosphate. dITP + H2O <=> 2'-Deoxyinosine 5'-phosphate + Diphosphate (R03531, EC 3.6.1.66). Catalysed by XTP/dITP diphosphohydrolase: JCM16774_0898.
  2',3'-Cyclic AMP => 3'-AMP. 2',3'-Cyclic AMP + H2O <=> 3'-AMP (R03537, EC 3.1.4.16). Catalysed by 2',3'-cyclic-nucleotide 2'-phosphodiesterase: JCM16774_1577.
  2',3'-Cyclic GMP => Guanosine 3'-phosphate. 2',3'-Cyclic GMP + H2O <=> Guanosine 3'-phosphate (R05135, EC 3.1.4.16). Catalysed by 2',3'-cyclic-nucleotide 2'-phosphodiesterase: JCM16774_1577.

[Modules complete in this genome]
  PRPP biosynthesis, ribose-5P => PRPP (M00005)
